L-lysine biosynthesis via DAP pathway in Baia soyae

Class: Amino-acid biosynthesis. Proteins placed by automatic annotation (unreviewed entries).

Sub-pathway: (S)-tetrahydrodipicolinate from L-aspartate
Step 1 of 4: aspartate kinase (EC 2.7.2.4). Genes: EDD57_10462 (A0A4R2S1P7)
  L-aspartate + ATP = 4-phospho-L-aspartate + ADP [RHEA:23776]
Step 2 of 4: aspartate-semialdehyde dehydrogenase (EC 1.2.1.11). Genes: asd (EDD57_10463, A0A4R2S2S1)
  L-aspartate 4-semialdehyde + phosphate + NADP(+) = 4-phospho-L-aspartate + NADPH + H(+) [RHEA:24284]
Step 3 of 4: 4-hydroxy-tetrahydrodipicolinate synthase (EC 4.3.3.7). Genes: dapA (EDD57_10461, A0A4R2S3H8)
  L-aspartate 4-semialdehyde + pyruvate = (2S,4S)-4-hydroxy-2,3,4,5-tetrahydrodipicolinate + H2O + H(+) [RHEA:34171]
Step 4 of 4: 4-hydroxy-tetrahydrodipicolinate reductase (EC 1.17.1.8). Genes: dapB (EDD57_11319, A0A4R2S1L4)
  (S)-2,3,4,5-tetrahydrodipicolinate + NADP(+) + H2O = (2S,4S)-4-hydroxy-2,3,4,5-tetrahydrodipicolinate + NADPH + H(+) [RHEA:35331]
  (S)-2,3,4,5-tetrahydrodipicolinate + NAD(+) + H2O = (2S,4S)-4-hydroxy-2,3,4,5-tetrahydrodipicolinate + NADH + H(+) [RHEA:35323]

Sub-pathway: LL-2,6-diaminopimelate from (S)-tetrahydrodipicolinate (acetylase route)
Step 1 of 3: tetrahydrodipicolinate N-acetyltransferase (EC 2.3.1.89). Genes: dapH (EDD57_15214, A0A4R2RKD1)
  (S)-2,3,4,5-tetrahydrodipicolinate + acetyl-CoA + H2O = L-2-acetamido-6-oxoheptanedioate + CoA [RHEA:13085]
Step 3 of 3: N-acetyldiaminopimelate deacetylase (EC 3.5.1.47). Genes: EDD57_15212 (A0A4R2RU34)
  N-acetyl-(2S,6S)-2,6-diaminopimelate + H2O = (2S,6S)-2,6-diaminopimelate + acetate [RHEA:20405]

Sub-pathway: DL-2,6-diaminopimelate from LL-2,6-diaminopimelate
Step 1 of 1: diaminopimelate epimerase (EC 5.1.1.7). Genes: dapF (EDD57_1026, A0A4R2RZE9)
  (2S,6S)-2,6-diaminopimelate = meso-2,6-diaminopimelate [RHEA:15393]
